Organism: Heterostelium album PN500. Proteins placed by automatic annotation (unreviewed entries).

Sub-pathway: acetoacetate and fumarate from L-phenylalanine
Step 2 of 6: tyrosine transaminase (EC 2.6.1.5); aromatic-amino-acid transaminase (EC 2.6.1.57). Genes: tat (PPL_05083, D3B9D9)
  L-tyrosine + 2-oxoglutarate = 3-(4-hydroxyphenyl)pyruvate + L-glutamate [RHEA:15093]
Step 6 of 6: fumarylacetoacetase (EC 3.7.1.2). Genes: fah (PPL_01188, D3AYC8)
  4-fumarylacetoacetate + H2O = acetoacetate + fumarate + H(+) [RHEA:10244]

Not placed at a step:
Other members. Genes: hgd (PPL_03695, D3B6E7), pah (PPL_09230, D3BKZ8)

Pathway: L-phenylalanine degradation (amino-acid degradation) in Heterostelium album PN500.
